A KEGG organism pathway
Organism: Garra rufa (doctor fish) (Eukaryotes > Animals > Fishes > Cypriniformes) (part 1 of 15)
The steps and any description are KEGG's general ones. This genome's genes are matched to them by orthology.

Genes:
* 141283122: 5S ribosomal RNA [K01981]
* 141283194: 5S ribosomal RNA [K01981]
* 141283266: 5S ribosomal RNA [K01981]
* 141283345: 5S ribosomal RNA [K01981]
* 141283421: 5S ribosomal RNA [K01981]
* 141283497: 5S ribosomal RNA [K01981]
* 141283540: 5S ribosomal RNA [K01981]
* 141283570: 5S ribosomal RNA [K01981]
* 141283642: 5S ribosomal RNA [K01981]
* 141283715: 5S ribosomal RNA [K01981]
* 141283791: 5S ribosomal RNA [K01981]
* 141283861: 5S ribosomal RNA [K01981]
* 141283979: 5S ribosomal RNA [K01981]
* 141284101: 5S ribosomal RNA [K01981]
* 141284205: 5S ribosomal RNA [K01981]
* 141284277: 5S ribosomal RNA [K01981]
* 141284353: 5S ribosomal RNA [K01981]
* 141284391: 5S ribosomal RNA [K01981]
* 141284434: 5S ribosomal RNA [K01981]
* 141284511: 5S ribosomal RNA [K01981]
* 141284574: 5S ribosomal RNA [K01981]
* 141284646: 5S ribosomal RNA [K01981]
* 141284708: 5S ribosomal RNA [K01981]
* 141284778: 5S ribosomal RNA [K01981]
* 141284854: 5S ribosomal RNA [K01981]
* 141284923: 5S ribosomal RNA [K01981]
* 141284995: 5S ribosomal RNA [K01981]
* 141285070: 5S ribosomal RNA [K01981]
* 141285104: 5S ribosomal RNA [K01981]
* 141285143: 5S ribosomal RNA [K01981]
* 141285223: 5S ribosomal RNA [K01981]
* 141285304: 5S ribosomal RNA [K01981]
* 141285386: 5S ribosomal RNA [K01981]
* 141285459: 5S ribosomal RNA [K01981]
* 141285498: 5S ribosomal RNA [K01981]
* 141285558: 5S ribosomal RNA [K01981]
* 141285680: 5S ribosomal RNA [K01981]
* 141285801: 5S ribosomal RNA [K01981]
* 141285922: 5S ribosomal RNA [K01981]
* 141286044: 5S ribosomal RNA [K01981]
* 141286111: 5S ribosomal RNA [K01981]
* 141286177: 5S ribosomal RNA [K01981]
* 141286299: 5S ribosomal RNA [K01981]
* 141286420: 5S ribosomal RNA [K01981]
* 141286503: 5S ribosomal RNA [K01981]
* 141286576: 5S ribosomal RNA [K01981]
* 141286640: 5S ribosomal RNA [K01981]
* 141286700: 5S ribosomal RNA [K01981]
* 141286762: 5S ribosomal RNA [K01981]
* 141286834: 5S ribosomal RNA [K01981]
* 141286902: 5S ribosomal RNA [K01981]
* 141286941: 5S ribosomal RNA [K01981]
* 141286979: 5S ribosomal RNA [K01981]
* 141287051: 5S ribosomal RNA [K01981]
* 141287129: 5S ribosomal RNA [K01981]
* 141287204: 5S ribosomal RNA [K01981]
* 141287280: 5S ribosomal RNA [K01981]
* 141287356: 5S ribosomal RNA [K01981]
* 141287418: 5S ribosomal RNA [K01981]
* 141287492: 5S ribosomal RNA [K01981]
* 141287562: 5S ribosomal RNA [K01981]
* 141287640: 5S ribosomal RNA [K01981]
* 141287682: 5S ribosomal RNA [K01981]
* 141287728: 5S ribosomal RNA [K01981]
* 141287812: 5S ribosomal RNA [K01981]
* 141287890: 5S ribosomal RNA [K01981]
* 141287951: 5S ribosomal RNA [K01981]
* 141288017: 5S ribosomal RNA [K01981]
* 141288098: 5S ribosomal RNA [K01981]
* 141288174: 5S ribosomal RNA [K01981]
* 141288243: 5S ribosomal RNA [K01981]
* 141288312: 5S ribosomal RNA [K01981]
* 141288385: 5S ribosomal RNA [K01981]
* 141288418: 5S ribosomal RNA [K01981]
* 141288453: 5S ribosomal RNA [K01981]
* 141288525: 5S ribosomal RNA [K01981]
* 141288598: 5S ribosomal RNA [K01981]
* 141288674: 5S ribosomal RNA [K01981]
* 141288747: 5S ribosomal RNA [K01981]
* 141288787: 5S ribosomal RNA [K01981]
* 141288829: 5S ribosomal RNA [K01981]
* 141288877: 5S ribosomal RNA [K01981]
* 141288951: 5S ribosomal RNA [K01981]
* 141289027: 5S ribosomal RNA [K01981]
* 141289050: 5S ribosomal RNA [K01981]
* 141289074: 5S ribosomal RNA [K01981]
* 141289075: 5S ribosomal RNA [K01981]
* 141289080: 5S ribosomal RNA [K01981]
* 141289092: 5S ribosomal RNA [K01981]
* 141289134: 5S ribosomal RNA [K01981]
* 141289169: 5S ribosomal RNA [K01981]
* 141289213: 5S ribosomal RNA [K01981]
* 141289271: 5S ribosomal RNA [K01981]
* 141289341: 5S ribosomal RNA [K01981]
* 141289422: 5S ribosomal RNA [K01981]
* 141289495: 5S ribosomal RNA [K01981]
* 141289562: 5S ribosomal RNA [K01981]
* 141289616: 5S ribosomal RNA [K01981]
* 141289684: 5S ribosomal RNA [K01981]
* 141289751: 5S ribosomal RNA [K01981]
* 141289821: 5S ribosomal RNA [K01981]
* 141289861: 5S ribosomal RNA [K01981]
* 141289899: 5S ribosomal RNA [K01981]
* 141289978: 5S ribosomal RNA [K01981]
* 141290052: 5S ribosomal RNA [K01981]
* 141290128: 5S ribosomal RNA [K01981]
* 141290199: 5S ribosomal RNA [K01981]
* 141290277: 5S ribosomal RNA [K01981]
* 141290358: 5S ribosomal RNA [K01981]
* 141290449: 5S ribosomal RNA [K01981]
* 141290518: 5S ribosomal RNA [K01981]
* 141290599: 5S ribosomal RNA [K01981]
* 141290645: 5S ribosomal RNA [K01981]
* 141290688: 5S ribosomal RNA [K01981]
* 141290757: 5S ribosomal RNA [K01981]
* 141290817: 5S ribosomal RNA [K01981]
* 141290881: 5S ribosomal RNA [K01981]
* 141290949: 5S ribosomal RNA [K01981]
* 141291021: 5S ribosomal RNA [K01981]
* 141291090: 5S ribosomal RNA [K01981]
* 141291167: 5S ribosomal RNA [K01981]
* 141291241: 5S ribosomal RNA [K01981]
* 141291314: 5S ribosomal RNA [K01981]
* 141291356: 5S ribosomal RNA [K01981]
* 141291398: 5S ribosomal RNA [K01981]
* 141291474: 5S ribosomal RNA [K01981]
* 141291551: 5S ribosomal RNA [K01981]
* 141291624: 5S ribosomal RNA [K01981]
* 141291695: 5S ribosomal RNA [K01981]
* 141291800: 5S ribosomal RNA [K01981]
* 141291822: 5S ribosomal RNA [K01981]
* 141291833: 5S ribosomal RNA [K01981]
* 141291843: 5S ribosomal RNA [K01981]
* 141291850: 5S ribosomal RNA [K01981]
* 141291856: 5S ribosomal RNA [K01981]
* 141291863: 5S ribosomal RNA [K01981]
* 141291870: 5S ribosomal RNA [K01981]
* 141291874: 5S ribosomal RNA [K01981]
* 141291882: 5S ribosomal RNA [K01981]
* 141291890: 5S ribosomal RNA [K01981]
* 141291899: 5S ribosomal RNA [K01981]
* 141291907: 5S ribosomal RNA [K01981]
* 141291914: 5S ribosomal RNA [K01981]
* 141291922: 5S ribosomal RNA [K01981]
* 141291928: 5S ribosomal RNA [K01981]
* 141291933: 5S ribosomal RNA [K01981]
* 141291939: 5S ribosomal RNA [K01981]
* 141291946: 5S ribosomal RNA [K01981]
* 141291952: 5S ribosomal RNA [K01981]
* 141291960: 5S ribosomal RNA [K01981]
* 141291967: 5S ribosomal RNA [K01981]
* 141291973: 5S ribosomal RNA [K01981]
* 141291981: 5S ribosomal RNA [K01981]
* 141291988: 5S ribosomal RNA [K01981]
* 141291996: 5S ribosomal RNA [K01981]
* 141292003: 5S ribosomal RNA [K01981]
* 141292011: 5S ribosomal RNA [K01981]
* 141292018: 5S ribosomal RNA [K01981]
* 141292026: 5S ribosomal RNA [K01981]
* 141292034: 5S ribosomal RNA [K01981]
* 141292041: 5S ribosomal RNA [K01981]
* 141292049: 5S ribosomal RNA [K01981]
* 141292057: 5S ribosomal RNA [K01981]
* 141292063: 5S ribosomal RNA [K01981]
* 141292070: 5S ribosomal RNA [K01981]
* 141292078: 5S ribosomal RNA [K01981]
* 141292085: 5S ribosomal RNA [K01981]
* 141292092: 5S ribosomal RNA [K01981]
* 141292100: 5S ribosomal RNA [K01981]
* 141292106: 5S ribosomal RNA [K01981]
* 141292113: 5S ribosomal RNA [K01981]
* 141292120: 5S ribosomal RNA [K01981]
* 141292126: 5S ribosomal RNA [K01981]
* 141292134: 5S ribosomal RNA [K01981]
* 141292142: 5S ribosomal RNA [K01981]
* 141292148: 5S ribosomal RNA [K01981]
* 141292154: 5S ribosomal RNA [K01981]
* 141292160: 5S ribosomal RNA [K01981]
* 141292167: 5S ribosomal RNA [K01981]
* 141292173: 5S ribosomal RNA [K01981]
* 141292179: 5S ribosomal RNA [K01981]
* 141292187: 5S ribosomal RNA [K01981]
* 141292193: 5S ribosomal RNA [K01981]
* 141292198: 5S ribosomal RNA [K01981]
* 141292204: 5S ribosomal RNA [K01981]
* 141292211: 5S ribosomal RNA [K01981]
* 141292214: 5S ribosomal RNA [K01981]
* 141292216: 5S ribosomal RNA [K01981]
* 141292222: 5S ribosomal RNA [K01981]
* 141292228: 5S ribosomal RNA [K01981]
* 141292232: 5S ribosomal RNA [K01981]
* 141292233: 5S ribosomal RNA [K01981]
* 141292237: 5S ribosomal RNA [K01981]
* 141292242: 5S ribosomal RNA [K01981]
* 141292247: 5S ribosomal RNA [K01981]
* 141292254: 5S ribosomal RNA [K01981]
* 141292259: 5S ribosomal RNA [K01981]
* 141292266: 5S ribosomal RNA [K01981]
* 141292271: 5S ribosomal RNA [K01981]
* 141292278: 5S ribosomal RNA [K01981]
* 141292285: 5S ribosomal RNA [K01981]
* 141292292: 5S ribosomal RNA [K01981]
* 141292298: 5S ribosomal RNA [K01981]
* 141292305: 5S ribosomal RNA [K01981]
* 141292313: 5S ribosomal RNA [K01981]
* 141292319: 5S ribosomal RNA [K01981]
* 141292326: 5S ribosomal RNA [K01981]
* 141292334: 5S ribosomal RNA [K01981]
* 141292339: 5S ribosomal RNA [K01981]
* 141292344: 5S ribosomal RNA [K01981]
* 141292350: 5S ribosomal RNA [K01981]
* 141292358: 5S ribosomal RNA [K01981]
* 141292364: 5S ribosomal RNA [K01981]
* 141292369: 5S ribosomal RNA [K01981]
* 141292378: 5S ribosomal RNA [K01981]
* 141292385: 5S ribosomal RNA [K01981]
* 141292392: 5S ribosomal RNA [K01981]
* 141292400: 5S ribosomal RNA [K01981]
* 141292403: 5S ribosomal RNA [K01981]
* 141292408: 5S ribosomal RNA [K01981]
* 141292416: 5S ribosomal RNA [K01981]
* 141292422: 5S ribosomal RNA [K01981]
* 141292429: 5S ribosomal RNA [K01981]
* 141292437: 5S ribosomal RNA [K01981]
* 141292443: 5S ribosomal RNA [K01981]
* 141292450: 5S ribosomal RNA [K01981]
* 141292456: 5S ribosomal RNA [K01981]
* 141292462: 5S ribosomal RNA [K01981]
* 141292470: 5S ribosomal RNA [K01981]
* 141292478: 5S ribosomal RNA [K01981]
* 141292483: 5S ribosomal RNA [K01981]
* 141292489: 5S ribosomal RNA [K01981]
* 141292496: 5S ribosomal RNA [K01981]
* 141292502: 5S ribosomal RNA [K01981]
* 141292507: 5S ribosomal RNA [K01981]
* 141292512: 5S ribosomal RNA [K01981]
* 141292520: 5S ribosomal RNA [K01981]
* 141292525: 5S ribosomal RNA [K01981]
* 141292532: 5S ribosomal RNA [K01981]
* 141292538: 5S ribosomal RNA [K01981]
* 141292545: 5S ribosomal RNA [K01981]
* 141292552: 5S ribosomal RNA [K01981]
* 141292559: 5S ribosomal RNA [K01981]
* 141292565: 5S ribosomal RNA [K01981]
* 141292573: 5S ribosomal RNA [K01981]
* 141292577: 5S ribosomal RNA [K01981]
* 141292584: 5S ribosomal RNA [K01981]
* 141292591: 5S ribosomal RNA [K01981]
* 141292598: 5S ribosomal RNA [K01981]
* 141292606: 5S ribosomal RNA [K01981]
* 141292614: 5S ribosomal RNA [K01981]
* 141292620: 5S ribosomal RNA [K01981]
* 141292627: 5S ribosomal RNA [K01981]
* 141292634: 5S ribosomal RNA [K01981]
* 141292641: 5S ribosomal RNA [K01981]
* 141292648: 5S ribosomal RNA [K01981]
* 141292655: 5S ribosomal RNA [K01981]
* 141292662: 5S ribosomal RNA [K01981]
* 141292668: 5S ribosomal RNA [K01981]
* 141292677: 5S ribosomal RNA [K01981]
* 141292681: 5S ribosomal RNA [K01981]
* 141292689: 5S ribosomal RNA [K01981]
* 141292696: 5S ribosomal RNA [K01981]
* 141292700: 5S ribosomal RNA [K01981]
* 141292708: 5S ribosomal RNA [K01981]
* 141292714: 5S ribosomal RNA [K01981]
* 141292721: 5S ribosomal RNA [K01981]
* 141292729: 5S ribosomal RNA [K01981]
* 141292735: 5S ribosomal RNA [K01981]
* 141292741: 5S ribosomal RNA [K01981]
* 141292747: 5S ribosomal RNA [K01981]
* 141292754: 5S ribosomal RNA [K01981]
* 141292761: 5S ribosomal RNA [K01981]
* 141292765: 5S ribosomal RNA [K01981]
* 141292772: 5S ribosomal RNA [K01981]
* 141292777: 5S ribosomal RNA [K01981]
* 141292784: 5S ribosomal RNA [K01981]
* 141292787: 5S ribosomal RNA [K01981]
* 141292794: 5S ribosomal RNA [K01981]
* 141292798: 5S ribosomal RNA [K01981]
* 141292806: 5S ribosomal RNA [K01981]
* 141292812: 5S ribosomal RNA [K01981]
* 141292818: 5S ribosomal RNA [K01981]
* 141292825: 5S ribosomal RNA [K01981]
* 141292832: 5S ribosomal RNA [K01981]
* 141292834: 5S ribosomal RNA [K01981]
* 141292841: 5S ribosomal RNA [K01981]
* 141292849: 5S ribosomal RNA [K01981]
* 141292855: 5S ribosomal RNA [K01981]
* 141292864: 5S ribosomal RNA [K01981]
* 141292871: 5S ribosomal RNA [K01981]
* 141292875: 5S ribosomal RNA [K01981]
* 141292883: 5S ribosomal RNA [K01981]
* 141292889: 5S ribosomal RNA [K01981]
* 141292895: 5S ribosomal RNA [K01981]
* 141292902: 5S ribosomal RNA [K01981]
* 141292910: 5S ribosomal RNA [K01981]
* 141292916: 5S ribosomal RNA [K01981]
* 141292922: 5S ribosomal RNA [K01981]
* 141292930: 5S ribosomal RNA [K01981]
* 141292937: 5S ribosomal RNA [K01981]
* 141292944: 5S ribosomal RNA [K01981]
* 141292952: 5S ribosomal RNA [K01981]
* 141292958: 5S ribosomal RNA [K01981]
* 141292965: 5S ribosomal RNA [K01981]
* 141292973: 5S ribosomal RNA [K01981]
* 141292979: 5S ribosomal RNA [K01981]
* 141292986: 5S ribosomal RNA [K01981]
* 141292993: 5S ribosomal RNA [K01981]
* 141292999: 5S ribosomal RNA [K01981]
* 141293007: 5S ribosomal RNA [K01981]
* 141293015: 5S ribosomal RNA [K01981]
* 141293023: 5S ribosomal RNA [K01981]
* 141293029: 5S ribosomal RNA [K01981]
* 141293036: 5S ribosomal RNA [K01981]
* 141293044: 5S ribosomal RNA [K01981]
* 141293050: 5S ribosomal RNA [K01981]
* 141293056: 5S ribosomal RNA [K01981]
* 141293062: 5S ribosomal RNA [K01981]
* 141293069: 5S ribosomal RNA [K01981]
* 141293070: 5S ribosomal RNA [K01981]
* 141293075: 5S ribosomal RNA [K01981]
* 141293082: 5S ribosomal RNA [K01981]
* 141293090: 5S ribosomal RNA [K01981]
* 141293097: 5S ribosomal RNA [K01981]
* 141293104: 5S ribosomal RNA [K01981]
* 141293112: 5S ribosomal RNA [K01981]
* 141293119: 5S ribosomal RNA [K01981]
* 141293122: 5S ribosomal RNA [K01981]
* 141293131: 5S ribosomal RNA [K01981]
* 141293136: 5S ribosomal RNA [K01981]
* 141293144: 5S ribosomal RNA [K01981]
* 141293149: 5S ribosomal RNA [K01981]
* 141293151: 5S ribosomal RNA [K01981]
* 141293160: 5S ribosomal RNA [K01981]
* 141293166: 5S ribosomal RNA [K01981]
* 141293173: 5S ribosomal RNA [K01981]
* 141293174: 5S ribosomal RNA [K01981]
* 141293180: 5S ribosomal RNA [K01981]
* 141293188: 5S ribosomal RNA [K01981]
* 141293198: 5S ribosomal RNA [K01981]
* 141293209: 5S ribosomal RNA [K01981]
* 141293220: 5S ribosomal RNA [K01981]
* 141293229: 5S ribosomal RNA [K01981]
* 141293235: 5S ribosomal RNA [K01981]
* 141293239: 5S ribosomal RNA [K01981]
* 141293245: 5S ribosomal RNA [K01981]
* 141293252: 5S ribosomal RNA [K01981]
* 141293259: 5S ribosomal RNA [K01981]
* 141293267: 5S ribosomal RNA [K01981]
* 141293274: 5S ribosomal RNA [K01981]
* 141293282: 5S ribosomal RNA [K01981]
* 141293289: 5S ribosomal RNA [K01981]
* 141293298: 5S ribosomal RNA [K01981]
* 141293303: 5S ribosomal RNA [K01981]
* 141293310: 5S ribosomal RNA [K01981]
* 141293316: 5S ribosomal RNA [K01981]
* 141293322: 5S ribosomal RNA [K01981]
* 141293328: 5S ribosomal RNA [K01981]
* 141293332: 5S ribosomal RNA [K01981]
* 141293337: 5S ribosomal RNA [K01981]
* 141293343: 5S ribosomal RNA [K01981]
* 141293350: 5S ribosomal RNA [K01981]
* 141293357: 5S ribosomal RNA [K01981]
* 141293366: 5S ribosomal RNA [K01981]
* 141293369: 5S ribosomal RNA [K01981]
* 141293376: 5S ribosomal RNA [K01981]
* 141293381: 5S ribosomal RNA [K01981]
* 141293388: 5S ribosomal RNA [K01981]
* 141293396: 5S ribosomal RNA [K01981]
* 141293403: 5S ribosomal RNA [K01981]
* 141293408: 5S ribosomal RNA [K01981]
* 141293413: 5S ribosomal RNA [K01981]
* 141293418: 5S ribosomal RNA [K01981]
* 141293425: 5S ribosomal RNA [K01981]
* 141293432: 5S ribosomal RNA [K01981]
* 141293436: 5S ribosomal RNA [K01981]
* 141293443: 5S ribosomal RNA [K01981]
* 141293451: 5S ribosomal RNA [K01981]
* 141293459: 5S ribosomal RNA [K01981]
* 141293464: 5S ribosomal RNA [K01981]
* 141293471: 5S ribosomal RNA [K01981]
* 141293479: 5S ribosomal RNA [K01981]
* 141293486: 5S ribosomal RNA [K01981]
* 141293493: 5S ribosomal RNA [K01981]
* 141293500: 5S ribosomal RNA [K01981]
* 141293506: 5S ribosomal RNA [K01981]
* 141293514: 5S ribosomal RNA [K01981]
* 141293521: 5S ribosomal RNA [K01981]
* 141293529: 5S ribosomal RNA [K01981]
* 141293536: 5S ribosomal RNA [K01981]
* 141293542: 5S ribosomal RNA [K01981]
* 141293549: 5S ribosomal RNA [K01981]
* 141293557: 5S ribosomal RNA [K01981]
* 141293564: 5S ribosomal RNA [K01981]
* 141293571: 5S ribosomal RNA [K01981]
* 141293576: 5S ribosomal RNA [K01981]
* 141293583: 5S ribosomal RNA [K01981]
* 141293589: 5S ribosomal RNA [K01981]
* 141293594: 5S ribosomal RNA [K01981]
* 141293601: 5S ribosomal RNA [K01981]
* 141293607: 5S ribosomal RNA [K01981]
* 141293613: 5S ribosomal RNA [K01981]
* 141293619: 5S ribosomal RNA [K01981]
* 141293627: 5S ribosomal RNA [K01981]
* 141293633: 5S ribosomal RNA [K01981]
* 141293637: 5S ribosomal RNA [K01981]
* 141293644: 5S ribosomal RNA [K01981]
* 141293651: 5S ribosomal RNA [K01981]
* 141293657: 5S ribosomal RNA [K01981]
* 141293661: 5S ribosomal RNA [K01981]
* 141293668: 5S ribosomal RNA [K01981]
* 141293673: 5S ribosomal RNA [K01981]
* 141293678: 5S ribosomal RNA [K01981]
* 141293684: 5S ribosomal RNA [K01981]
* 141293690: 5S ribosomal RNA [K01981]
* 141293696: 5S ribosomal RNA [K01981]
* 141293703: 5S ribosomal RNA [K01981]
* 141293708: 5S ribosomal RNA [K01981]
* 141293716: 5S ribosomal RNA [K01981]
* 141293722: 5S ribosomal RNA [K01981]
* 141293729: 5S ribosomal RNA [K01981]
* 141293736: 5S ribosomal RNA [K01981]
* 141293743: 5S ribosomal RNA [K01981]
* 141293749: 5S ribosomal RNA [K01981]
* 141293756: 5S ribosomal RNA [K01981]
* 141293763: 5S ribosomal RNA [K01981]
* 141293769: 5S ribosomal RNA [K01981]
* 141293776: 5S ribosomal RNA [K01981]
* 141293781: 5S ribosomal RNA [K01981]
* 141293785: 5S ribosomal RNA [K01981]
* 141293792: 5S ribosomal RNA [K01981]
* 141293799: 5S ribosomal RNA [K01981]
* 141293806: 5S ribosomal RNA [K01981]
* 141293813: 5S ribosomal RNA [K01981]
* 141293819: 5S ribosomal RNA [K01981]
* 141293826: 5S ribosomal RNA [K01981]
* 141293831: 5S ribosomal RNA [K01981]
* 141293837: 5S ribosomal RNA [K01981]
* 141293845: 5S ribosomal RNA [K01981]
* 141293852: 5S ribosomal RNA [K01981]
* 141293859: 5S ribosomal RNA [K01981]
* 141293866: 5S ribosomal RNA [K01981]
* 141293873: 5S ribosomal RNA [K01981]
* 141293880: 5S ribosomal RNA [K01981]
* 141293885: 5S ribosomal RNA [K01981]
* 141293892: 5S ribosomal RNA [K01981]
* 141293899: 5S ribosomal RNA [K01981]
* 141293906: 5S ribosomal RNA [K01981]
* 141293914: 5S ribosomal RNA [K01981]
* 141293921: 5S ribosomal RNA [K01981]
* 141293927: 5S ribosomal RNA [K01981]
* 141293934: 5S ribosomal RNA [K01981]
* 141293942: 5S ribosomal RNA [K01981]
* 141293949: 5S ribosomal RNA [K01981]
* 141293954: 5S ribosomal RNA [K01981]
* 141293961: 5S ribosomal RNA [K01981]
* 141293969: 5S ribosomal RNA [K01981]
* 141293975: 5S ribosomal RNA [K01981]
* 141293982: 5S ribosomal RNA [K01981]
* 141293989: 5S ribosomal RNA [K01981]
* 141293994: 5S ribosomal RNA [K01981]
* 141294001: 5S ribosomal RNA [K01981]
* 141294008: 5S ribosomal RNA [K01981]
* 141294016: 5S ribosomal RNA [K01981]
* 141294023: 5S ribosomal RNA [K01981]
* 141294030: 5S ribosomal RNA [K01981]
* 141294035: 5S ribosomal RNA [K01981]
* 141294041: 5S ribosomal RNA [K01981]
* 141294047: 5S ribosomal RNA [K01981]
* 141294054: 5S ribosomal RNA [K01981]
* 141294060: 5S ribosomal RNA [K01981]
* 141294067: 5S ribosomal RNA [K01981]
* 141294074: 5S ribosomal RNA [K01981]
* 141294080: 5S ribosomal RNA [K01981]
* 141294086: 5S ribosomal RNA [K01981]
* 141294089: 5S ribosomal RNA [K01981]
* 141294095: 5S ribosomal RNA [K01981]
* 141294102: 5S ribosomal RNA [K01981]
* 141294110: 5S ribosomal RNA [K01981]
* 141294115: 5S ribosomal RNA [K01981]
* 141294123: 5S ribosomal RNA [K01981]
* 141294131: 5S ribosomal RNA [K01981]
* 141294138: 5S ribosomal RNA [K01981]
* 141294143: 5S ribosomal RNA [K01981]
* 141294146: 5S ribosomal RNA [K01981]
* 141294151: 5S ribosomal RNA [K01981]
* 141294159: 5S ribosomal RNA [K01981]
* 141294166: 5S ribosomal RNA [K01981]
* 141294174: 5S ribosomal RNA [K01981]
* 141294182: 5S ribosomal RNA [K01981]
* 141294188: 5S ribosomal RNA [K01981]
* 141294195: 5S ribosomal RNA [K01981]
* 141294203: 5S ribosomal RNA [K01981]
* 141294211: 5S ribosomal RNA [K01981]
* 141294220: 5S ribosomal RNA [K01981]
* 141294227: 5S ribosomal RNA [K01981]
* 141294233: 5S ribosomal RNA [K01981]
* 141294240: 5S ribosomal RNA [K01981]
* 141294245: 5S ribosomal RNA [K01981]
* 141294252: 5S ribosomal RNA [K01981]
* 141294258: 5S ribosomal RNA [K01981]
* 141294264: 5S ribosomal RNA [K01981]
* 141294270: 5S ribosomal RNA [K01981]
* 141294275: 5S ribosomal RNA [K01981]
* 141294283: 5S ribosomal RNA [K01981]
* 141294291: 5S ribosomal RNA [K01981]
* 141294298: 5S ribosomal RNA [K01981]
* 141294305: 5S ribosomal RNA [K01981]
* 141294314: 5S ribosomal RNA [K01981]
* 141294322: 5S ribosomal RNA [K01981]
* 141294329: 5S ribosomal RNA [K01981]
* 141294337: 5S ribosomal RNA [K01981]
* 141294348: 5S ribosomal RNA [K01981]
* 141294359: 5S ribosomal RNA [K01981]
* 141294370: 5S ribosomal RNA [K01981]
* 141294381: 5S ribosomal RNA [K01981]
* 141294392: 5S ribosomal RNA [K01981]
* 141294403: 5S ribosomal RNA [K01981]
* 141294414: 5S ribosomal RNA [K01981]
* 141294425: 5S ribosomal RNA [K01981]
* 141294436: 5S ribosomal RNA [K01981]
* 141294447: 5S ribosomal RNA [K01981]
* 141294458: 5S ribosomal RNA [K01981]
* 141294470: 5S ribosomal RNA [K01981]
* 141294481: 5S ribosomal RNA [K01981]
* 141294492: 5S ribosomal RNA [K01981]
* 141294503: 5S ribosomal RNA [K01981]
* 141294514: 5S ribosomal RNA [K01981]
* 141294525: 5S ribosomal RNA [K01981]
* 141294536: 5S ribosomal RNA [K01981]
* 141294547: 5S ribosomal RNA [K01981]
* 141294558: 5S ribosomal RNA [K01981]
* 141294569: 5S ribosomal RNA [K01981]
* 141294580: 5S ribosomal RNA [K01981]
* 141294591: 5S ribosomal RNA [K01981]
* 141294602: 5S ribosomal RNA [K01981]
* 141294613: 5S ribosomal RNA [K01981]
* 141294624: 5S ribosomal RNA [K01981]
* 141294636: 5S ribosomal RNA [K01981]
* 141294647: 5S ribosomal RNA [K01981]
* 141294658: 5S ribosomal RNA [K01981]
* 141294669: 5S ribosomal RNA [K01981]
* 141294680: 5S ribosomal RNA [K01981]
* 141294691: 5S ribosomal RNA [K01981]
* 141294702: 5S ribosomal RNA [K01981]
* 141294713: 5S ribosomal RNA [K01981]
* 141294724: 5S ribosomal RNA [K01981]
* 141294735: 5S ribosomal RNA [K01981]
* 141294746: 5S ribosomal RNA [K01981]
* 141294757: 5S ribosomal RNA [K01981]
* 141294768: 5S ribosomal RNA [K01981]
* 141294779: 5S ribosomal RNA [K01981]
* 141294790: 5S ribosomal RNA [K01981]
* 141294802: 5S ribosomal RNA [K01981]
* 141294813: 5S ribosomal RNA [K01981]
* 141294824: 5S ribosomal RNA [K01981]
* 141294835: 5S ribosomal RNA [K01981]
* 141294846: 5S ribosomal RNA [K01981]
* 141294857: 5S ribosomal RNA [K01981]
* 141294868: 5S ribosomal RNA [K01981]
* 141294879: 5S ribosomal RNA [K01981]
* 141294890: 5S ribosomal RNA [K01981]
* 141294901: 5S ribosomal RNA [K01981]
* 141294912: 5S ribosomal RNA [K01981]
* 141294923: 5S ribosomal RNA [K01981]
* 141294934: 5S ribosomal RNA [K01981]
* 141294945: 5S ribosomal RNA [K01981]
* 141294956: 5S ribosomal RNA [K01981]
* 141294968: 5S ribosomal RNA [K01981]
* 141294979: 5S ribosomal RNA [K01981]
* 141294990: 5S ribosomal RNA [K01981]
* 141295001: 5S ribosomal RNA [K01981]
* 141295012: 5S ribosomal RNA [K01981]
* 141295023: 5S ribosomal RNA [K01981]
* 141295034: 5S ribosomal RNA [K01981]
* 141295045: 5S ribosomal RNA [K01981]
* 141295056: 5S ribosomal RNA [K01981]
* 141295067: 5S ribosomal RNA [K01981]
* 141295078: 5S ribosomal RNA [K01981]
* 141295089: 5S ribosomal RNA [K01981]
* 141295100: 5S ribosomal RNA [K01981]
* 141295111: 5S ribosomal RNA [K01981]
* 141295122: 5S ribosomal RNA [K01981]
* 141295134: 5S ribosomal RNA [K01981]
* 141295145: 5S ribosomal RNA [K01981]
* 141295156: 5S ribosomal RNA [K01981]
* 141295167: 5S ribosomal RNA [K01981]
* 141295178: 5S ribosomal RNA [K01981]
* 141295189: 5S ribosomal RNA [K01981]
* 141295200: 5S ribosomal RNA [K01981]
* 141295206: 5S ribosomal RNA [K01981]
* 141295213: 5S ribosomal RNA [K01981]
* 141295218: 5S ribosomal RNA [K01981]
* 141295223: 5S ribosomal RNA [K01981]
* 141295225: 5S ribosomal RNA [K01981]
* 141295232: 5S ribosomal RNA [K01981]
* 141295239: 5S ribosomal RNA [K01981]
* 141295247: 5S ribosomal RNA [K01981]
* 141295255: 5S ribosomal RNA [K01981]
* 141295260: 5S ribosomal RNA [K01981]
* 141295266: 5S ribosomal RNA [K01981]
* 141295272: 5S ribosomal RNA [K01981]
* 141295279: 5S ribosomal RNA [K01981]
* 141295285: 5S ribosomal RNA [K01981]
* 141295293: 5S ribosomal RNA [K01981]
* 141295299: 5S ribosomal RNA [K01981]
* 141295306: 5S ribosomal RNA [K01981]
* 141295311: 5S ribosomal RNA [K01981]
* 141295319: 5S ribosomal RNA [K01981]
* 141295321: 5S ribosomal RNA [K01981]
* 141295327: 5S ribosomal RNA [K01981]
* 141295332: 5S ribosomal RNA [K01981]
* 141295340: 5S ribosomal RNA [K01981]
* 141295349: 5S ribosomal RNA [K01981]
* 141295356: 5S ribosomal RNA [K01981]
* 141295364: 5S ribosomal RNA [K01981]
* 141295372: 5S ribosomal RNA [K01981]
* 141295379: 5S ribosomal RNA [K01981]
* 141295386: 5S ribosomal RNA [K01981]
* 141295393: 5S ribosomal RNA [K01981]
* 141295400: 5S ribosomal RNA [K01981]
* 141295405: 5S ribosomal RNA [K01981]
* 141295413: 5S ribosomal RNA [K01981]
* 141295419: 5S ribosomal RNA [K01981]
* 141295427: 5S ribosomal RNA [K01981]
* 141295435: 5S ribosomal RNA [K01981]
* 141295439: 5S ribosomal RNA [K01981]
* 141295445: 5S ribosomal RNA [K01981]
* 141295454: 5S ribosomal RNA [K01981]
* 141295458: 5S ribosomal RNA [K01981]
* 141295462: 5S ribosomal RNA [K01981]
* 141295468: 5S ribosomal RNA [K01981]
* 141295473: 5S ribosomal RNA [K01981]
* 141295477: 5S ribosomal RNA [K01981]
* 141295485: 5S ribosomal RNA [K01981]
* 141295492: 5S ribosomal RNA [K01981]
* 141295499: 5S ribosomal RNA [K01981]
* 141295505: 5S ribosomal RNA [K01981]
* 141295511: 5S ribosomal RNA [K01981]
* 141295516: 5S ribosomal RNA [K01981]
* 141295523: 5S ribosomal RNA [K01981]
* 141295531: 5S ribosomal RNA [K01981]
* 141295537: 5S ribosomal RNA [K01981]
* 141295542: 5S ribosomal RNA [K01981]
* 141295548: 5S ribosomal RNA [K01981]
* 141295555: 5S ribosomal RNA [K01981]
* 141295562: 5S ribosomal RNA [K01981]
* 141295567: 5S ribosomal RNA [K01981]
* 141295573: 5S ribosomal RNA [K01981]
* 141295578: 5S ribosomal RNA [K01981]
* 141295585: 5S ribosomal RNA [K01981]
* 141295593: 5S ribosomal RNA [K01981]
* 141295597: 5S ribosomal RNA [K01981]
* 141295599: 5S ribosomal RNA [K01981]
* 141295605: 5S ribosomal RNA [K01981]
* 141295611: 5S ribosomal RNA [K01981]
* 141295617: 5S ribosomal RNA [K01981]
* 141295625: 5S ribosomal RNA [K01981]
* 141295632: 5S ribosomal RNA [K01981]
* 141295639: 5S ribosomal RNA [K01981]
* 141295644: 5S ribosomal RNA [K01981]
* 141295651: 5S ribosomal RNA [K01981]
* 141295657: 5S ribosomal RNA [K01981]
* 141295662: 5S ribosomal RNA [K01981]
* 141295669: 5S ribosomal RNA [K01981]
* 141295675: 5S ribosomal RNA [K01981]
* 141295681: 5S ribosomal RNA [K01981]
* 141295687: 5S ribosomal RNA [K01981]
* 141295694: 5S ribosomal RNA [K01981]
* 141295700: 5S ribosomal RNA [K01981]
* 141295706: 5S ribosomal RNA [K01981]
* 141295713: 5S ribosomal RNA [K01981]
* 141295718: 5S ribosomal RNA [K01981]
* 141295724: 5S ribosomal RNA [K01981]
* 141295731: 5S ribosomal RNA [K01981]
* 141295738: 5S ribosomal RNA [K01981]
* 141295742: 5S ribosomal RNA [K01981]
* 141295750: 5S ribosomal RNA [K01981]
* 141295756: 5S ribosomal RNA [K01981]
* 141295764: 5S ribosomal RNA [K01981]
* 141295768: 5S ribosomal RNA [K01981]
* 141295775: 5S ribosomal RNA [K01981]
* 141295782: 5S ribosomal RNA [K01981]
* 141295787: 5S ribosomal RNA [K01981]
* 141295793: 5S ribosomal RNA [K01981]
* 141295801: 5S ribosomal RNA [K01981]
* 141295807: 5S ribosomal RNA [K01981]
* 141295815: 5S ribosomal RNA [K01981]
* 141295830: 5S ribosomal RNA [K01981]
* 141295837: 5S ribosomal RNA [K01981]
* 141295842: 5S ribosomal RNA [K01981]
* 141295847: 5S ribosomal RNA [K01981]
* 141295853: 5S ribosomal RNA [K01981]
* 141295860: 5S ribosomal RNA [K01981]
* 141295868: 5S ribosomal RNA [K01981]
* 141295875: 5S ribosomal RNA [K01981]
* 141295882: 5S ribosomal RNA [K01981]
* 141295887: 5S ribosomal RNA [K01981]
* 141295901: 5S ribosomal RNA [K01981]
* 141295906: 5S ribosomal RNA [K01981]
* 141295912: 5S ribosomal RNA [K01981]
* 141295919: 5S ribosomal RNA [K01981]
* 141295926: 5S ribosomal RNA [K01981]
* 141295933: 5S ribosomal RNA [K01981]
* 141295940: 5S ribosomal RNA [K01981]
* 141295947: 5S ribosomal RNA [K01981]
* 141295952: 5S ribosomal RNA [K01981]
* 141295960: 5S ribosomal RNA [K01981]
* 141295973: 5S ribosomal RNA [K01981]
* 141295981: 5S ribosomal RNA [K01981]
* 141295988: 5S ribosomal RNA [K01981]
* 141295995: 5S ribosomal RNA [K01981]
* 141296001: 5S ribosomal RNA [K01981]
* 141296008: 5S ribosomal RNA [K01981]
* 141296016: 5S ribosomal RNA [K01981]
* 141296024: 5S ribosomal RNA [K01981]
* 141296031: 5S ribosomal RNA [K01981]
* 141296038: 5S ribosomal RNA [K01981]
* 141296045: 5S ribosomal RNA [K01981]
* 141296051: 5S ribosomal RNA [K01981]
* 141296059: 5S ribosomal RNA [K01981]
* 141296066: 5S ribosomal RNA [K01981]
* 141296073: 5S ribosomal RNA [K01981]
* 141296079: 5S ribosomal RNA [K01981]
* 141296087: 5S ribosomal RNA [K01981]
* 141296094: 5S ribosomal RNA [K01981]
* 141296101: 5S ribosomal RNA [K01981]
* 141296108: 5S ribosomal RNA [K01981]
* 141296116: 5S ribosomal RNA [K01981]
* 141296122: 5S ribosomal RNA [K01981]
* 141296127: 5S ribosomal RNA [K01981]
* 141296134: 5S ribosomal RNA [K01981]
* 141296142: 5S ribosomal RNA [K01981]
* 141296150: 5S ribosomal RNA [K01981]
* 141296157: 5S ribosomal RNA [K01981]
* 141296164: 5S ribosomal RNA [K01981]
* 141296171: 5S ribosomal RNA [K01981]
* 141296178: 5S ribosomal RNA [K01981]
* 141296185: 5S ribosomal RNA [K01981]
* 141296192: 5S ribosomal RNA [K01981]
* 141296206: 5S ribosomal RNA [K01981]
* 141296213: 5S ribosomal RNA [K01981]
* 141296221: 5S ribosomal RNA [K01981]
* 141296229: 5S ribosomal RNA [K01981]
* 141296236: 5S ribosomal RNA [K01981]
* 141296244: 5S ribosomal RNA [K01981]
* 141296252: 5S ribosomal RNA [K01981]
* 141296259: 5S ribosomal RNA [K01981]
* 141296267: 5S ribosomal RNA [K01981]
* 141296275: 5S ribosomal RNA [K01981]
* 141296281: 5S ribosomal RNA [K01981]
* 141296296: 5S ribosomal RNA [K01981]
* 141296304: 5S ribosomal RNA [K01981]
* 141296312: 5S ribosomal RNA [K01981]
* 141296320: 5S ribosomal RNA [K01981]
* 141296327: 5S ribosomal RNA [K01981]
* 141296335: 5S ribosomal RNA [K01981]
* 141296342: 5S ribosomal RNA [K01981]
* 141296350: 5S ribosomal RNA [K01981]
* 141296357: 5S ribosomal RNA [K01981]
* 141296365: 5S ribosomal RNA [K01981]
* 141296375: 5S ribosomal RNA [K01981]
* 141296382: 5S ribosomal RNA [K01981]
* 141296389: 5S ribosomal RNA [K01981]
* 141296397: 5S ribosomal RNA [K01981]
* 141296402: 5S ribosomal RNA [K01981]
* 141296406: 5S ribosomal RNA [K01981]
* 141296407: 5S ribosomal RNA [K01981]
* 141296417: 5S ribosomal RNA [K01981]
* 141296428: 5S ribosomal RNA [K01981]
* 141296439: 5S ribosomal RNA [K01981]
* 141296450: 5S ribosomal RNA [K01981]
* 141296461: 5S ribosomal RNA [K01981]
* 141296484: 5S ribosomal RNA [K01981]
* 141296495: 5S ribosomal RNA [K01981]
* 141296506: 5S ribosomal RNA [K01981]
* 141296517: 5S ribosomal RNA [K01981]
* 141296528: 5S ribosomal RNA [K01981]
* 141296539: 5S ribosomal RNA [K01981]
* 141296550: 5S ribosomal RNA [K01981]
* 141296561: 5S ribosomal RNA [K01981]
* 141296572: 5S ribosomal RNA [K01981]
* 141296583: 5S ribosomal RNA [K01981]
* 141296595: 5S ribosomal RNA [K01981]
* 141296606: 5S ribosomal RNA [K01981]
* 141296617: 5S ribosomal RNA [K01981]
* 141296628: 5S ribosomal RNA [K01981]
* 141296639: 5S ribosomal RNA [K01981]
* 141296651: 5S ribosomal RNA [K01981]
* 141296662: 5S ribosomal RNA [K01981]
* 141296673: 5S ribosomal RNA [K01981]
* 141296684: 5S ribosomal RNA [K01981]
* 141296695: 5S ribosomal RNA [K01981]
* 141296706: 5S ribosomal RNA [K01981]
* 141296717: 5S ribosomal RNA [K01981]
* 141296728: 5S ribosomal RNA [K01981]
* 141296739: 5S ribosomal RNA [K01981]
* 141296750: 5S ribosomal RNA [K01981]
* 141296761: 5S ribosomal RNA [K01981]
* 141296772: 5S ribosomal RNA [K01981]
* 141296783: 5S ribosomal RNA [K01981]
* 141296794: 5S ribosomal RNA [K01981]
* 141296805: 5S ribosomal RNA [K01981]
* 141296817: 5S ribosomal RNA [K01981]
* 141296828: 5S ribosomal RNA [K01981]
* 141296839: 5S ribosomal RNA [K01981]
* 141296850: 5S ribosomal RNA [K01981]
* 141296861: 5S ribosomal RNA [K01981]
* 141296883: 5S ribosomal RNA [K01981]
* 141296894: 5S ribosomal RNA [K01981]
* 141296960: 5S ribosomal RNA [K01981]
* 141297071: 5S ribosomal RNA [K01981]
* 141297082: 5S ribosomal RNA [K01981]
* 141297093: 5S ribosomal RNA [K01981]
* 141297104: 5S ribosomal RNA [K01981]
* 141297115: 5S ribosomal RNA [K01981]
* 141297126: 5S ribosomal RNA [K01981]
* 141297137: 5S ribosomal RNA [K01981]
* 141297149: 5S ribosomal RNA [K01981]
* 141297160: 5S ribosomal RNA [K01981]
* 141297171: 5S ribosomal RNA [K01981]
* 141297182: 5S ribosomal RNA [K01981]
* 141297193: 5S ribosomal RNA [K01981]
* 141297204: 5S ribosomal RNA [K01981]
* 141297215: 5S ribosomal RNA [K01981]
* 141297226: 5S ribosomal RNA [K01981]
* 141297237: 5S ribosomal RNA [K01981]
* 141297248: 5S ribosomal RNA [K01981]
* 141297259: 5S ribosomal RNA [K01981]
* 141297268: 5S ribosomal RNA [K01981]
* 141297273: 5S ribosomal RNA [K01981]
* 141297278: 5S ribosomal RNA [K01981]
* 141297279: 5S ribosomal RNA [K01981]
* 141297286: 5S ribosomal RNA [K01981]
* 141297293: 5S ribosomal RNA [K01981]
* 141297301: 5S ribosomal RNA [K01981]
* 141297323: 5S ribosomal RNA [K01981]
* 141297329: 5S ribosomal RNA [K01981]
* 141297336: 5S ribosomal RNA [K01981]
* 141297339: 5S ribosomal RNA [K01981]
* 141297343: 5S ribosomal RNA [K01981]
* 141297349: 5S ribosomal RNA [K01981]
* 141297354: 5S ribosomal RNA [K01981]
* 141297360: 5S ribosomal RNA [K01981]
* 141297366: 5S ribosomal RNA [K01981]
* 141297371: 5S ribosomal RNA [K01981]
* 141297373: 5S ribosomal RNA [K01981]
* 141297376: 5S ribosomal RNA [K01981]
* 141297381: 5S ribosomal RNA [K01981]
* 141297387: 5S ribosomal RNA [K01981]
* 141297394: 5S ribosomal RNA [K01981]
* 141297400: 5S ribosomal RNA [K01981]
* 141297408: 5S ribosomal RNA [K01981]
* 141297415: 5S ribosomal RNA [K01981]
* 141297423: 5S ribosomal RNA [K01981]
* 141297431: 5S ribosomal RNA [K01981]
* 141297438: 5S ribosomal RNA [K01981]
* 141297443: 5S ribosomal RNA [K01981]
* 141297450: 5S ribosomal RNA [K01981]
* 141297457: 5S ribosomal RNA [K01981]
* 141297465: 5S ribosomal RNA [K01981]
* 141297474: 5S ribosomal RNA [K01981]
* 141297481: 5S ribosomal RNA [K01981]
* 141297489: 5S ribosomal RNA [K01981]
* 141297497: 5S ribosomal RNA [K01981]
* 141297504: 5S ribosomal RNA [K01981]
* 141297512: 5S ribosomal RNA [K01981]
* 141297520: 5S ribosomal RNA [K01981]
* 141297527: 5S ribosomal RNA [K01981]
* 141297535: 5S ribosomal RNA [K01981]
* 141297543: 5S ribosomal RNA [K01981]
* 141297550: 5S ribosomal RNA [K01981]
* 141297558: 5S ribosomal RNA [K01981]
* 141297566: 5S ribosomal RNA [K01981]
* 141297573: 5S ribosomal RNA [K01981]
* 141297578: 5S ribosomal RNA [K01981]
* 141297582: 5S ribosomal RNA [K01981]
* 141297590: 5S ribosomal RNA [K01981]
* 141297596: 5S ribosomal RNA [K01981]
* 141297602: 5S ribosomal RNA [K01981]
* 141297608: 5S ribosomal RNA [K01981]
* 141297615: 5S ribosomal RNA [K01981]
* 141297622: 5S ribosomal RNA [K01981]
* 141297626: 5S ribosomal RNA [K01981]
* 141297632: 5S ribosomal RNA [K01981]
* 141297654: 5S ribosomal RNA [K01981]
* 141297660: 5S ribosomal RNA [K01981]
* 141297667: 5S ribosomal RNA [K01981]
* 141297673: 5S ribosomal RNA [K01981]
* 141297679: 5S ribosomal RNA [K01981]
* 141297684: 5S ribosomal RNA [K01981]
* 141297688: 5S ribosomal RNA [K01981]
* 141297694: 5S ribosomal RNA [K01981]
* 141297699: 5S ribosomal RNA [K01981]
* 141297706: 5S ribosomal RNA [K01981]
* 141297720: 5S ribosomal RNA [K01981]
* 141297759: 5S ribosomal RNA [K01981]
* 141297766: 5S ribosomal RNA [K01981]
* 141297773: 5S ribosomal RNA [K01981]

Name of this pathway: Ribosome biogenesis in eukaryotes - Garra rufa (doctor fish)
KEGG pathway grf03008
Class: Genetic Information Processing > Translation

Ribosomes are the cellular factories responsible for making proteins. In eukaryotes, ribosome biogenesis involves the production and correct assembly of four rRNAs and about 80 ribosomal proteins. It requires hundreds of factors not present in the mature particle. In the absence of these proteins, ribosome biogenesis is stalled and cell growth is terminated even under optimal growth conditions. The primary pre-rRNA transcript is assembled into the 90S pre-ribosome, which contains both 40S and 60S assembly factors. Within this complex, the pre-rRNA is cleaved. pre-60S ribosomes are subjected to several sequential processing steps in the nucleoplasm involving numerous assembly intermediates before it is exported to the cytoplasm and matured into the 60S ribosomal subunit. The pre-40S ribosome is matured to the small ribosomal subunit in the cytoplasm by cleavage.
